MapMan bin: Protein modification > glycosylation > N-linked glycosylation > complex N-glycan maturation > class-II alpha-mannosidase II
Species: Marchantia polymorpha
Database: MapMan bin assignment (PLAZA 5.0)
Identifier: 18.1.1.6.4
Parent bin: Protein modification > glycosylation > N-linked glycosylation > complex N-glycan maturation

Genes assigned to this bin (1):
- Mapoly0060s0008
